Cell division > mitochondrion/peroxisome binary fission > mitochondrion fission > mitochondrial fission factor (NETWORK/ELM1)
Marchantia polymorpha, MapMan bin assignment (MapMan store resource 538)

Identifier: 13.6.5.1
Parent bin: Cell division > mitochondrion/peroxisome binary fission > mitochondrion fission

Genes assigned to this bin (1):
- mapoly0038s0050
